Subunit: HSPA5
Organism: Homo sapiens

Predicted complexes listed under this subunit:
HSPA5, ANO3 [hu.MAP]
HSPA5, HSP90B1 [hu.MAP2]
HSPA5, FEN1, GNPDA1, PGAM5 [hu.MAP2]
HSPA5, HSP90B1, PDIA6, HYOU1 [hu.MAP2]
HSPA5, HSP90B1, TOR2A, HYOU1 [hu.MAP3]
HSPA5, HSP90B1, TOR2A, HYOU1 [hu.MAP3]